Organism: Bifidobacterium simiarum. Proteins placed by automatic annotation (unreviewed entries).

Member: thymidylate synthase (EC 2.1.1.45). Genes: thyA (CSQ87_07665, A0A2M9HDE2)
  dUMP + (6R)-5,10-methylene-5,6,7,8-tetrahydrofolate = 7,8-dihydrofolate + dTMP [RHEA:12104]

Pathway: dTTP biosynthesis (pyrimidine metabolism) in Bifidobacterium simiarum.
